Organism: Leptospira idonii. Proteins placed by automatic annotation (unreviewed entries).

Sub-pathway: (R)-pantoate from 3-methyl-2-oxobutanoate
Step 1 of 2: 3-methyl-2-oxobutanoate hydroxymethyltransferase (EC 2.1.2.11). Genes: panB (EHS15_01520, A0A4R9M281)
  (6R)-5,10-methylene-5,6,7,8-tetrahydrofolate + 3-methyl-2-oxobutanoate + H2O = 2-dehydropantoate + (6S)-5,6,7,8-tetrahydrofolate [RHEA:11824]
Step 2 of 2: 2-dehydropantoate 2-reductase (EC 1.1.1.169). Genes: EHS15_06410 (A0A4R9M1Q4)
  (R)-pantoate + NADP(+) = 2-dehydropantoate + NADPH + H(+) [RHEA:16233]

Sub-pathway: beta-alanine from L-aspartate
Step 1 of 1: aspartate 1-decarboxylase (EC 4.1.1.11). Genes: panD (EHS15_16325, A0A4R9LX57)
  L-aspartate + H(+) = beta-alanine + CO2 [RHEA:19497]

Sub-pathway: (R)-pantothenate from (R)-pantoate and beta-alanine
Step 1 of 1: pantoate--beta-alanine ligase (AMP-forming) (EC 6.3.2.1). Genes: panC (EHS15_15005, A0A4R9M1R0)
  (R)-pantoate + beta-alanine + ATP = (R)-pantothenate + AMP + diphosphate + H(+) [RHEA:10912]

Pathway: (R)-pantothenate biosynthesis (cofactor biosynthesis) in Leptospira idonii.
